Pathway: Carbon fixation pathways in prokaryotes - Leptospira mgodei
KEGG pathway lmgo00720
Organism: Leptospira mgodei (Prokaryotes > Bacteria > Spirochaetota > Leptospira)
The steps and any description are KEGG's general ones. This genome's genes are matched to them by orthology.
Only part of this genome's gene assignments is listed here.
Class: Metabolism > Energy metabolism

Carbon fixation is an important pathway for autotrophs living in various environments. Plants and cyanobacteria fix CO2 as organic compounds using solar energy mainly by the reductive pentose phosphate cycle (also called Calvin cycle, Calvin-Benson cycle, or Calvin-Benson-Bassham cycle). There are, at least, five additional carbon fixation pathways known to exist in autotrophic bacteria and archaea, which differ in reducing compounds, energy source, and oxygen sensitivity of enzymes. (i) The reductive citric acid cycle (Arnon-Buchanan cycle) is found in microaerophiles and anaerobes, such as green sulfur bacteria. In one complete turn of this cycle, four molecules of CO2 are fixed by the enzymes that are sensitive to oxygen, resulting in the production of one molecule of oxaloacetate, which is itself an intermediate of the cycle. (ii) The reductive acetyl-CoA pathway (Wood-Ljungdahl pathway) is found in strictly anaerobic bacteria and archaea (Proteobacteria, Planctomycetes, Spirochaetes, and Euryarchaeota), some of which are methane-forming. A bifunctional enzyme, carbon monoxide dehydrogenase/acetyl-CoA synthase, catalyzes the reactions from CO2 to CO and from CO2 to a methyl group, and then to generate acetyl-CoA. (iii) The 3-hydroxypropionate bicycle is found in some green non-sulphur bacteria of the family Chloroflexaceae. In one complete turn of this bicycle, three molecules of bicarbonate are converted into one molecule of pyruvate. In addition, this bicycle provides the secondary benefit of useful intermediates for biosynthesis: acetyl-CoA, glyoxylate, and succinyl-CoA. (iv) The hydroxypropionate-hydroxybutyrate cycle is found in aerobic Crenarchaeota, Acidianus, Metallosphaera, and Sulfolobales. Some of the intermediates and the carboxylation reactions are the same as in the 3-hydroxypropionate bicycle. One complete turn of this cycle generates two molecules of acetyl-CoA, one of which is reutilized in the the cycle and the other is removed for cell material biosynthesis. (v) The dicarboxylate-hydroxybutyrate cycle was named after its intermediates: succinate (a kind of dicarboxylate) and hydroxybutyrate. This cycle has been found only in Ignicoccus hospitals, a strictly anaerobic hyperthermophilic archaea. Recent genome study suggests that this cycle may exist in Desulfurococcales (to which Ignicoccus belongs) and Thermoproteales (a taxon close to the origin of archaea). The first half of the cycle, from acetyl-CoA to succinate-CoA, corresponds to the reductive citric acid cycle and the latter half of the cycle, from succinate-CoA to two molecules of acetyl-CoA, corresponds to the hydroxypropionate-hydroxybutyrate cycle.

Reactions:
  Fumarate <=> (S)-Malate. (S)-Malate <=> Fumarate + H2O (R01082, EC 4.2.1.2). Catalysed by fumarate hydratase, class II: fumC (AB3N62_15730).
  Acetoacetyl-CoA => Acetyl-CoA. 2 Acetyl-CoA <=> CoA + Acetoacetyl-CoA (R00238, EC 2.3.1.9). Catalysed by acetyl-CoA C-acetyltransferase: AB3N62_17085.
  Succinate => Succinyl-CoA. ATP + Succinate + CoA <=> ADP + Orthophosphate + Succinyl-CoA (R00405, EC 6.2.1.5). Catalysed by succinyl-CoA synthetase alpha subunit: sucD (AB3N62_10220); succinyl-CoA synthetase beta subunit: sucC (AB3N62_10215).
  10-Formyltetrahydrofolate => 5,10-Methenyltetrahydrofolate. 5,10-Methenyltetrahydrofolate + H2O <=> 10-Formyltetrahydrofolate + H+ (R01655, EC 3.5.4.9). Catalysed by methylenetetrahydrofolate dehydrogenase (NADP+) / methenyltetrahydrofolate cyclohydrolase: folD (AB3N62_08420).
  5,10-Methenyltetrahydrofolate => 5,10-Methylenetetrahydrofolate. 5,10-Methylenetetrahydrofolate + NADP+ <=> 5,10-Methenyltetrahydrofolate + NADPH (R01220, EC 1.5.1.5). Catalysed by methylenetetrahydrofolate dehydrogenase (NADP+) / methenyltetrahydrofolate cyclohydrolase: folD.
  5,10-Methylenetetrahydrofolate => 5-Methyltetrahydrofolate. 5-Methyltetrahydrofolate + NAD+ <=> 5,10-Methylenetetrahydrofolate + NADH + H+ (R07168, EC 1.5.1.54). Catalysed by methylenetetrahydrofolate reductase (NADH): metF (AB3N62_16465).
  Acetate => Acetyl-CoA. ATP + Acetate + CoA <=> AMP + Diphosphate + Acetyl-CoA (R00235, EC 6.2.1.1). Catalysed by acetyl-CoA synthetase: acs (AB3N62_17315).
